Pathway: Propanoate metabolism - Brakhagea slesvicensis SH467
KEGG pathway bslv00640
Organism: Brakhagea slesvicensis SH467
Projected from a reference pathway through KEGG orthologs, so not all of it need apply to this organism.
Only part of this genome's gene assignments is listed here.
Class: Metabolism > Carbohydrate metabolism

## Reactions
* Propanoyl phosphate <=> Propanoyl-CoA. Propanoyl-CoA + Orthophosphate <=> Propanoyl phosphate + CoA (R00921, EC 2.3.1.8). Catalysed by putative phosphotransacetylase: pduL (SH467x_000685).
